PLA2G1B
Organism: Callithrix jacchus

Receptors in cell-cell communication lists:
PLA2R1: listed by ConnectomeDB2025; inferred from the human pair; PMID 10922494